Riboflavin biosynthesis in Psilocybe cf. subviscida

Class: Cofactor biosynthesis. Proteins placed by automatic annotation (unreviewed entries).

Sub-pathway: 2-hydroxy-3-oxobutyl phosphate from D-ribulose 5-phosphate
Step 1 of 1: 3,4-dihydroxy-2-butanone-4-phosphate synthase (EC 4.1.99.12). Genes: D9619_006361 (A0A8H5B5L8)
  D-ribulose 5-phosphate = (2S)-2-hydroxy-3-oxobutyl phosphate + formate + H(+) [RHEA:18457]

Sub-pathway: riboflavin from 2-hydroxy-3-oxobutyl phosphate and 5-amino-6-(D-ribitylamino)uracil
Step 1 of 2: 6,7-dimethyl-8-ribityllumazine synthase (EC 2.5.1.78). Genes: D9619_005419 (A0A8H5FBP3)
  (2S)-2-hydroxy-3-oxobutyl phosphate + 5-amino-6-(D-ribitylamino)uracil = 6,7-dimethyl-8-(1-D-ribityl)lumazine + phosphate + 2 H2O + H(+) [RHEA:26152]
